Organism: Oryza sativa ssp. japonica
Source: MapMan bin assignment (PLAZA 5.0)

Genes assigned to this bin (2):
- LOC112939253 (succinate dehydrogenase subunit 8B, mitochondrial)
- LOC112939252 (succinate dehydrogenase subunit 8A, mitochondrial)

MapMan bin: Cellular respiration > tricarboxylic acid cycle > succinate dehydrogenase complex > components > component SDH8
Identifier: 2.3.6.1.8
Parent bin: Cellular respiration > tricarboxylic acid cycle > succinate dehydrogenase complex > components
